Fatty acid beta-oxidation in Platysternon megacephalum

Class: Lipid metabolism. Proteins placed by automatic annotation (unreviewed entries).

Member: carnitine O-palmitoyltransferase (EC 2.3.1.21). Genes: DR999_PMT19039 (A0A4D9DNE8)
  (R)-carnitine + hexadecanoyl-CoA = O-hexadecanoyl-(R)-carnitine + CoA [RHEA:12661]
Member: enoyl-CoA hydratase (EC 4.2.1.17); long-chain-3-hydroxyacyl-CoA dehydrogenase (EC 1.1.1.211). Genes: DR999_PMT16248 (A0A4D9DZS3)
  a (3S)-3-hydroxyacyl-CoA = a (2E)-enoyl-CoA + H2O [RHEA:16105]
  a 4-saturated-(3S)-3-hydroxyacyl-CoA = a (3E)-enoyl-CoA + H2O [RHEA:20724]
  (3S)-hydroxyhexadecanoyl-CoA + NAD(+) = 3-oxohexadecanoyl-CoA + NADH + H(+) [RHEA:31159]
  (3S)-hydroxydecanoyl-CoA + NAD(+) = 3-oxodecanoyl-CoA + NADH + H(+) [RHEA:31187]
  (3S)-hydroxyoctanoyl-CoA + NAD(+) = 3-oxooctanoyl-CoA + NADH + H(+) [RHEA:31195]
  (3S)-hydroxyhexadecanoyl-CoA = (2E)-hexadecenoyl-CoA + H2O [RHEA:31163]
  (3S)-hydroxytetradecanoyl-CoA + NAD(+) = 3-oxotetradecanoyl-CoA + NADH + H(+) [RHEA:31167]
  (3S)-hydroxyoctanoyl-CoA = (2E)-octenoyl-CoA + H2O [RHEA:31199]
  (3S)-3-hydroxydodecanoyl-CoA = (2E)-dodecenoyl-CoA + H2O [RHEA:31075]
  (3S)-3-hydroxydodecanoyl-CoA + NAD(+) = 3-oxododecanoyl-CoA + NADH + H(+) [RHEA:31179]
  1'-[1,2-di-(9Z,12Z-octadecadienoyl)-sn-glycero-3-phospho]-3'-[1-(9Z,12Z-octadecadienoyl)-sn-glycero-3-phospho]-glycerol + (9Z)-octadecenoyl-CoA = 1'-[1,2-di-(9Z,12Z-octadecadienoyl)-sn-glycero-3-phospho]-3'-[1-(9Z,12Z-octadecadienoyl)-2-(9Z-octadecenoyl)-sn-glycero-3-phospho]-glycerol + CoA [RHEA:43676]
  a long-chain (3S)-3-hydroxy fatty acyl-CoA + NAD(+) = a long-chain 3-oxo-fatty acyl-CoA + NADH + H(+) [RHEA:52656]
  1'-[1,2-di-(9Z,12Z-octadecadienoyl)-sn-glycero-3-phospho]-3'-[1-(9Z,12Z-octadecadienoyl)-sn-glycero-3-phospho]-glycerol + hexadecanoyl-CoA = 1'-[1,2-di-(9Z,12Z-octadecadienoyl)-sn-glycero-3-phospho]-3'-[1-(9Z,12Z-octadecadienoyl)-2-hexadecanoyl-sn-glycero-3-phospho]-glycerol + CoA [RHEA:43680]
  1'-[1,2-di-(9Z,12Z-octadecadienoyl)-sn-glycero-3-phospho]-3'-[1-(9Z,12Z-octadecadienoyl)-sn-glycero-3-phospho]-glycerol + (9Z,12Z)-octadecadienoyl-CoA = 1',3'-bis-[1,2-di-(9Z,12Z-octadecadienoyl)-sn-glycero-3-phospho]-glycerol + CoA [RHEA:43672]
Member: carnitine O-octanoyltransferase (EC 2.3.1.137). Genes: DR999_PMT09514 (A0A4D9EFY8)
  octanoyl-CoA + (R)-carnitine = O-octanoyl-(R)-carnitine + CoA [RHEA:17177]
  4,8-dimethylnonanoyl-CoA + (R)-carnitine = O-4,8-dimethylnonanoyl-(R)-carnitine + CoA [RHEA:44860]
Member: 3-hydroxyacyl-CoA dehydrogenase (EC 1.1.1.35); enoyl-CoA hydratase (EC 4.2.1.17); Delta(3)-Delta(2)-enoyl-CoA isomerase (EC 5.3.3.8). Genes: DR999_PMT05744 (A0A4D9EZJ3)
  a (3S)-3-hydroxyacyl-CoA + NAD(+) = a 3-oxoacyl-CoA + NADH + H(+) [RHEA:22432]
  a 4-saturated-(3S)-3-hydroxyacyl-CoA = a (3E)-enoyl-CoA + H2O [RHEA:20724]
  a (3E)-enoyl-CoA = a 4-saturated (2E)-enoyl-CoA [RHEA:45228]
  a (3Z)-enoyl-CoA = a 4-saturated (2E)-enoyl-CoA [RHEA:45900]
  (3S)-hydroxyhexadecanoyl-CoA + NAD(+) = 3-oxohexadecanoyl-CoA + NADH + H(+) [RHEA:31159]
  (3S)-hydroxyhexanoyl-CoA = (2E)-hexenoyl-CoA + H2O [RHEA:30547]
  (3S)-hydroxydecanoyl-CoA = (2E)-decenoyl-CoA + H2O [RHEA:31191]
  (3S)-hydroxydecanoyl-CoA + NAD(+) = 3-oxodecanoyl-CoA + NADH + H(+) [RHEA:31187]
  (3E)-decenoyl-CoA = (2E)-decenoyl-CoA [RHEA:45752]
  (3E)-hexenoyl-CoA = (2E)-hexenoyl-CoA [RHEA:45736]
  (3S)-hydroxyhexadecanoyl-CoA = (2E)-hexadecenoyl-CoA + H2O [RHEA:31163]
  (3Z)-hexenoyl-CoA = (2E)-hexenoyl-CoA [RHEA:45748]
  (3E,5Z)-tetradecadienoyl-CoA = (2E,5Z)-tetradecadienoyl-CoA [RHEA:47464]
  (3E,5Z)-octadienoyl-CoA = (2E,5Z)-octadienoyl-CoA [RHEA:49932]
  (3S)-hydroxyhexadecanedioyl-CoA + NAD(+) = 3-oxohexadecanedioyl-CoA + NADH + H(+) [RHEA:40267]
  (2E)-hexadecenedioyl-CoA + H2O = (3S)-hydroxyhexadecanedioyl-CoA [RHEA:40259]
  (2S,3S)-3-hydroxy-2-methylbutanoyl-CoA = (2E)-2-methylbut-2-enoyl-CoA + H2O [RHEA:31119]
Member. Genes: DR999_PMT19254 (A0A4D9DNZ9)
  (3E,5Z,8Z,11Z,14Z)-eicosapentaenoyl-CoA = (2E,4E,8Z,11Z,14Z)-eicosapentaenoyl-CoA [RHEA:45224]
  (3E,5Z)-octadienoyl-CoA = (2E,4E)-octadienoyl-CoA [RHEA:45244]
Other members. Genes: DR999_PMT21247 (A0A4D9DI29), DR999_PMT03867 (A0A4D9F3G6)
